Ubiquinone biosynthesis in Nitrosomonas stercoris

Class: Cofactor biosynthesis. Proteins placed by automatic annotation (unreviewed entries).

Member: chorismate lyase (EC 4.1.3.40). Genes: ubiC (Nstercoris_01887, A0A4Y1YNK9)
  chorismate = 4-hydroxybenzoate + pyruvate [RHEA:16505]
Member: 4-hydroxybenzoate polyprenyltransferase (EC 2.5.1.39). Genes: ubiA (Nstercoris_01886, A0A4Y1YRJ4)
  all-trans-octaprenyl diphosphate + 4-hydroxybenzoate = 4-hydroxy-3-(all-trans-octaprenyl)benzoate + diphosphate [RHEA:27782]
Member: 2-methoxy-6-polyprenyl-1,4-benzoquinol methylase (EC 2.1.1.201); demethylmenaquinone methyltransferase (EC 2.1.1.163). Genes: ubiE (Nstercoris_01492, A0A4Y1YM53)
  a 2-methoxy-6-(all-trans-polyprenyl)benzene-1,4-diol + S-adenosyl-L-methionine = a 5-methoxy-2-methyl-3-(all-trans-polyprenyl)benzene-1,4-diol + S-adenosyl-L-homocysteine + H(+) [RHEA:28286]
  a 2-demethylmenaquinol + S-adenosyl-L-methionine = a menaquinol + S-adenosyl-L-homocysteine + H(+) [RHEA:42640]
Member: 4-hydroxy-3-polyprenylbenzoate decarboxylase (EC 4.1.1.98). Genes: ubiD (Nstercoris_01885, A0A4Y1YN64)
  a 4-hydroxy-3-(all-trans-polyprenyl)benzoate + H(+) = a 2-(all-trans-polyprenyl)phenol + CO2 [RHEA:41680]
Member: 3-demethylubiquinol 3-O-methyltransferase (EC 2.1.1.64); 2-polyprenyl-6-hydroxyphenol methylase (EC 2.1.1.222). Genes: ubiG (Nstercoris_00738, A0A4Y1YK44)
  a 3-demethylubiquinol + S-adenosyl-L-methionine = a ubiquinol + S-adenosyl-L-homocysteine + H(+) [RHEA:44380]
  a 3-(all-trans-polyprenyl)benzene-1,2-diol + S-adenosyl-L-methionine = a 2-methoxy-6-(all-trans-polyprenyl)phenol + S-adenosyl-L-homocysteine + H(+) [RHEA:31411]
Member: 3-demethoxyubiquinol 3-hydroxylase (EC 1.14.99.60). Genes: coq7 (Nstercoris_01219, A0A4Y1YRY5)
  a 5-methoxy-2-methyl-3-(all-trans-polyprenyl)benzene-1,4-diol + AH2 + O2 = a 3-demethylubiquinol + A + H2O [RHEA:50908]
Other members. Genes: Nstercoris_00115 (A0A4Y1YJG8), ubiK (Nstercoris_00990, A0A4Y1YLP7), Nstercoris_02105 (A0A4Y1YPS8), Nstercoris_01978 (A0A4Y1YRQ0)
